Nutrient uptake > metal homeostasis > iron > iron storage > iron transporter (VIT)
Lotus japonicus, MapMan bin assignment (PLAZA 5.0)

Identifier: 25.4.2.4.3
Parent bin: Nutrient uptake > metal homeostasis > iron > iron storage

Genes assigned to this bin (2):
- Lj1g0026011
- LjContig00081g0026703
